# Caprolactam degradation - Alteromonas algae
KEGG pathway aale00930
Organism: Alteromonas algae (Prokaryotes > Bacteria > other Gammaproteobacteria > Alteromonas)
Projected from a reference pathway through KEGG orthologs, so not all of it need apply to this organism.
Only part of this genome's gene assignments is listed here.
Class: Metabolism > Xenobiotics biodegradation and metabolism

Reactions
  5-Carboxy-2-pentenoyl-CoA => (3S)-3-Hydroxyadipyl-CoA. 5-Carboxy-2-pentenoyl-CoA + H2O <=> (3S)-3-Hydroxyadipyl-CoA (R06942, EC 4.2.1.17). Catalysed by 3-hydroxyacyl-CoA dehydrogenase / enoyl-CoA hydratase / 3-hydroxybutyryl-CoA epimerase: fadJ (ACOJRU_05635); 3-hydroxyacyl-CoA dehydrogenase / enoyl-CoA hydratase / 3-hydroxybutyryl-CoA epimerase / enoyl-CoA isomerase: fadB (ACOJRU_02595).
  (3S)-3-Hydroxyadipyl-CoA => 3-Oxoadipyl-CoA. (3S)-3-Hydroxyadipyl-CoA + NAD+ <=> 3-Oxoadipyl-CoA + NADH + H+ (R06941, EC 1.1.1.35). Catalysed by 3-hydroxyacyl-CoA dehydrogenase / enoyl-CoA hydratase / 3-hydroxybutyryl-CoA epimerase: fadJ; 3-hydroxyacyl-CoA dehydrogenase / enoyl-CoA hydratase / 3-hydroxybutyryl-CoA epimerase / enoyl-CoA isomerase: fadB.
